Protein translocation > chloroplast > outer envelope TOC translocation system > receptor GTPase (Toc90/120/132/159)
Calamus simplicifolius, MapMan bin assignment (PLAZA 5.0)

Identifier: 23.1.2.2
Parent bin: Protein translocation > chloroplast > outer envelope TOC translocation system

Genes assigned to this bin (6):
CALSI_Maker00012332, CALSI_Maker00035902, CALSI_Maker00038146, CALSI_Maker00038155, CALSI_Maker00044233, CALSI_Maker00049640
